D-ribose degradation in Porcincola intestinalis

Class: Carbohydrate metabolism. Proteins placed by automatic annotation (unreviewed entries).

Sub-pathway: D-ribose 5-phosphate from beta-D-ribopyranose
Step 2 of 2: ribokinase (EC 2.7.1.15). Genes: rbsK (FYJ35_10260, A0A6L5X7N4)
  D-ribose + ATP = D-ribose 5-phosphate + ADP + H(+) [RHEA:13697]
